Organism: Rattus norvegicus

Receptors in cell-cell communication lists:
- Fcer1a (High affinity immunoglobulin epsilon receptor subunit alpha): listed by ConnectomeDB2025; inferred from the human pair; PMID 10917520

Ligand: Ighe